A KEGG organism pathway
Organism: Undibacterium sp. KW1 (Prokaryotes > Bacteria > Betaproteobacteria > Undibacterium)
Derived from the reference map by orthology, which does not show that the pathway is active here.

[Reaction sequence 1]
1) Chorismate => Anthranilate. Chorismate + Ammonia <=> Anthranilate + Pyruvate + H2O (R00985, EC 4.1.3.27). Catalysed by anthranilate synthase component I: trpE (UNDKW_4835); anthranilate synthase component II: trpG (UNDKW_4836). Alternatively: Chorismate + L-Glutamine <=> Anthranilate + Pyruvate + L-Glutamate (R00986, EC 4.1.3.27). Catalysed by anthranilate synthase component I: trpE; anthranilate synthase component II: trpG.
2) Anthranilate <=> N-(5-Phospho-D-ribosyl)anthranilate. N-(5-Phospho-D-ribosyl)anthranilate + Diphosphate <=> Anthranilate + 5-Phospho-alpha-D-ribose 1-diphosphate (R01073, EC 2.4.2.18). Catalysed by anthranilate phosphoribosyltransferase: trpD (UNDKW_4837).
3) N-(5-Phospho-D-ribosyl)anthranilate <=> 1-(2-Carboxyphenylamino)-1-deoxy-D-ribulose 5-phosphate (R03509, EC 5.3.1.24). Catalysed by phosphoribosylanthranilate isomerase: trpF (UNDKW_2861).
4) 1-(2-Carboxyphenylamino)-1-deoxy-D-ribulose 5-phosphate <=> Indoleglycerol phosphate. 1-(2-Carboxyphenylamino)-1-deoxy-D-ribulose 5-phosphate <=> Indoleglycerol phosphate + CO2 + H2O (R03508, EC 4.1.1.48). Catalysed by indole-3-glycerol phosphate synthase: trpC (UNDKW_4838).
5) Indoleglycerol phosphate <=> L-Tryptophan. L-Serine + Indoleglycerol phosphate <=> L-Tryptophan + D-Glyceraldehyde 3-phosphate + H2O (R02722, EC 4.2.1.20). Catalysed by tryptophan synthase alpha chain: trpA (UNDKW_2859); tryptophan synthase beta chain: trpB (UNDKW_2860).

[Reaction sequence 2]
1) Chorismate <=> Prephenate (R01715, EC 5.4.99.5). Catalysed by chorismate mutase: UNDKW_4435; chorismate mutase / prephenate dehydratase: UNDKW_3502.
2) Prephenate => Phenylpyruvate. Prephenate <=> Phenylpyruvate + H2O + CO2 (R01373, EC 4.2.1.51). Catalysed by chorismate mutase / prephenate dehydratase: UNDKW_3502.
3) Phenylpyruvate <=> L-Phenylalanine. L-Phenylalanine + 2-Oxoglutarate <=> Phenylpyruvate + L-Glutamate (R00694, EC 2.6.1.57, 2.6.1.9). Catalysed by histidinol-phosphate aminotransferase: hisC1 (UNDKW_4953), hisC1 (UNDKW_5615); aromatic-amino-acid transaminase: UNDKW_2346, tyrB (UNDKW_2972).

[Reaction sequence 3]
1) Chorismate <=> Prephenate. Reaction R01715 (UNDKW_4435, UNDKW_3502), as in step 1 of reaction sequence 2.
2) Prephenate <=> 3-(4-Hydroxyphenyl)pyruvate. Prephenate + NAD+ <=> 3-(4-Hydroxyphenyl)pyruvate + CO2 + NADH + H+ (R01728, EC 1.3.1.12). Catalysed by prephenate dehydrogenase: UNDKW_3501.
3) 3-(4-Hydroxyphenyl)pyruvate <=> L-Tyrosine. L-Tyrosine + 2-Oxoglutarate <=> 3-(4-Hydroxyphenyl)pyruvate + L-Glutamate (R00734, EC 2.6.1.57, 2.6.1.9). Catalysed by histidinol-phosphate aminotransferase: hisC1; aromatic-amino-acid transaminase: UNDKW_2346, tyrB.

[Reaction sequence 4 (genes listed for only part of it)]
1) Phosphoenolpyruvate + D-Erythrose 4-phosphate => 2-Dehydro-3-deoxy-D-arabino-heptonate 7-phosphate. Phosphoenolpyruvate + D-Erythrose 4-phosphate + H2O <=> 2-Dehydro-3-deoxy-D-arabino-heptonate 7-phosphate + Orthophosphate (R01826, EC 2.5.1.54). Catalysed by 3-deoxy-7-phosphoheptulonate synthase: UNDKW_0355, aroG (UNDKW_1599).
2) 2-Dehydro-3-deoxy-D-arabino-heptonate 7-phosphate => 3-Dehydroquinate. 2-Dehydro-3-deoxy-D-arabino-heptonate 7-phosphate <=> 3-Dehydroquinate + Orthophosphate (R03083, EC 4.2.3.4). Catalysed by 3-dehydroquinate synthase: aroB (UNDKW_4706), UNDKW_0512.
3) 3-Dehydroquinate <=> 3-Dehydroshikimate. 3-Dehydroquinate <=> 3-Dehydroshikimate + H2O (R03084, EC 4.2.1.10). Catalysed by 3-dehydroquinate dehydratase II: aroQ (UNDKW_4547).
4) 3-Dehydroshikimate <=> Shikimate. Shikimate + NADP+ <=> 3-Dehydroshikimate + NADPH + H+ (R02413, EC 1.1.1.25). Catalysed by shikimate dehydrogenase: aroE (UNDKW_4534).
5) Shikimate => Shikimate 3-phosphate. Reaction R02412. No gene is listed for this step.
6) Shikimate 3-phosphate <=> 5-O-(1-Carboxyvinyl)-3-phosphoshikimate. Phosphoenolpyruvate + Shikimate 3-phosphate <=> Orthophosphate + 5-O-(1-Carboxyvinyl)-3-phosphoshikimate (R03460, EC 2.5.1.19). Catalysed by 3-phosphoshikimate 1-carboxyvinyltransferase: UNDKW_3500.
7) 5-O-(1-Carboxyvinyl)-3-phosphoshikimate => Chorismate. 5-O-(1-Carboxyvinyl)-3-phosphoshikimate <=> Chorismate + Orthophosphate (R01714, EC 4.2.3.5). Catalysed by chorismate synthase: aroC (UNDKW_1954).

[Further reactions]
  Prephenate => L-Arogenate. Oxaloacetate + L-Arogenate <=> L-Aspartate + Prephenate (R01731, EC 2.6.1.57). Catalysed by aromatic-amino-acid transaminase: UNDKW_2346, tyrB.
  L-Arogenate => L-Phenylalanine. L-Arogenate <=> L-Phenylalanine + H2O + CO2 (R00691, EC 4.2.1.51). Catalysed by chorismate mutase / prephenate dehydratase: UNDKW_3502.
  Indoleglycerol phosphate <=> Indole. Indoleglycerol phosphate <=> Indole + D-Glyceraldehyde 3-phosphate (R02340, EC 4.2.1.20). Catalysed by tryptophan synthase alpha chain: trpA; tryptophan synthase beta chain: trpB.
  Indole => L-Tryptophan. L-Serine + Indole <=> L-Tryptophan + H2O (R00674, EC 4.2.1.20). Catalysed by tryptophan synthase alpha chain: trpA; tryptophan synthase beta chain: trpB.
  L-Phenylalanine => L-Tyrosine. Tetrahydrobiopterin + L-Phenylalanine + Oxygen <=> Dihydrobiopterin + L-Tyrosine + H2O (R01795, EC 1.14.16.1). Catalysed by phenylalanine-4-hydroxylase: phhA (UNDKW_4718).

[Compounds on the reference map, across all species]
Phosphoenolpyruvate; L-Tryptophan; L-Phenylalanine; L-Tyrosine; Anthranilate; 5-Phospho-alpha-D-ribose 1-diphosphate; Phenylpyruvate; 3,4-Dihydroxybenzoate; Chorismate; Prephenate; D-Erythrose 4-phosphate; Quinate; D-Fructose 1,6-bisphosphate; L-Aspartate 4-semialdehyde; Indole; Shikimate; 3-Hydroxybenzoate; L-Arogenate; 3-Dehydroquinate; D-Fructose 1-phosphate; 3-(4-Hydroxyphenyl)pyruvate; 5-O-(1-Carboxyvinyl)-3-phosphoshikimate; 1-(2-Carboxyphenylamino)-1-deoxy-D-ribulose 5-phosphate; 3-Dehydroshikimate; Shikimate 3-phosphate; Indoleglycerol phosphate; N-(5-Phospho-D-ribosyl)anthranilate; 2-Dehydro-3-deoxy-D-arabino-heptonate 7-phosphate; 6-Deoxy-5-ketofructose 1-phosphate; 2-Amino-3,7-dideoxy-D-threo-hept-6-ulosonic acid; L-Homophenylalanine; 2-Oxo-4-phenylbutyric acid; 2-Benzylmalic acid; 3-Benzylmalic acid; (4R,5R)-4,5-Dihydroxycyclohexa-1(6),2-diene-1-carboxylate

The pathway described above: Phenylalanine, tyrosine and tryptophan biosynthesis - Undibacterium sp. KW1
KEGG pathway und00400
Class: Metabolism > Amino acid metabolism

[Modules complete in this genome]
  Tryptophan biosynthesis, chorismate => tryptophan (M00023)
  Phenylalanine biosynthesis, chorismate => phenylpyruvate => phenylalanine (M00024)
  Tyrosine biosynthesis, chorismate => HPP => tyrosine (M00025)

[Related pathways]
  Glycolysis / Gluconeogenesis; Pentose phosphate pathway; Ubiquinone and other terpenoid-quinone biosynthesis; Tyrosine metabolism; Phenylalanine metabolism; Benzoate degradation; Tryptophan metabolism; Carbon fixation by Calvin cycle; Folate biosynthesis
